EMBL GEMs Sporosarcina ureae P17a: Citric Acid Cycle
Organism: Sporosarcina ureae P17a
14 reactions and 17 genes.
The model file names no subsystems; reactions are grouped by the subsystem or pathway that their identifiers have in BiGG, VMH, KEGG or MetaCyc, so a group may be only a fragment of its pathway.

1. Oxoglutarate dehydrogenase (dihydrolipoamide S-succinyltransferase) (AKGDb), EC 2.3.1.61
   CoA + S Succinyldihydrolipoamide -> Succinyl-CoA + Dihydrolipoamide  (cytosol)
   Genes: WP_083031113.1

2. Succinyl-CoA synthetase (ADP-forming) (SUCOAS), EC 6.2.1.5
   ATP + CoA + Succinate <-> ADP + Phosphate + Succinyl-CoA  (cytosol)
   Genes: WP_083035415.1 and WP_083035416.1

3. Fumarase (FUM), EC 4.2.1.2
   Fumarate + H2O <-> L-Malate  (cytosol)
   Genes: WP_083033600.1 or WP_083034699.1

4. Malate dehydrogenase (MDH), EC 1.1.1.37
   L-Malate + NAD+ <-> H+ + NADH + Oxaloacetate  (cytosol)
   Genes: WP_083032244.1

5. Citrate synthase (CS), EC 2.3.3.3
   Acetyl-CoA + H2O + Oxaloacetate -> Citrate + CoA + H+  (cytosol)
   Genes: WP_083032250.1

6. Aconitase (ACONT), EC 4.2.1.3
   Citrate <-> Isocitrate  (cytosol)
   Genes: WP_083031010.1 or WP_083034049.1

7. Aconitase (half-reaction B, Isocitrate hydro-lyase) (ACONTb), EC 4.2.1.3
   Cis-Aconitate + H2O <-> Isocitrate  (cytosol)
   Genes: WP_083034049.1

8. Isocitrate dehydrogenase (NADP) (ICDHyr), EC 1.1.1.42
   Isocitrate + NADP+ <-> 2-Oxoglutarate + CO2 + NADPH  (cytosol)
   Genes: WP_083032247.1

9. 2-Oxogluterate dehydrogenase (AKGDH), EC 2.3.1.61
   2-Oxoglutarate + CoA + NAD+ -> CO2 + NADH + Succinyl-CoA  (cytosol)
   Genes: WP_083031113.1 and WP_083031116.1 and WP_083035314.1

10. 2 oxoglutarate decarboxylase (OXGDC), EC 4.1.1.71
   2-Oxoglutarate + H+ -> CO2 + Succinic semialdehyde  (cytosol)
   Genes: WP_083032865.1

11. Aconitase (half-reaction A, Citrate hydro-lyase) (ACONTa), EC 4.2.1.3
   Citrate <-> Cis-Aconitate + H2O  (cytosol)
   Genes: WP_083034049.1

12. Malate dehydrogenase (ubiquinone 8 as acceptor) (MDH2)
   L-Malate + Ubiquinone-8 -> Oxaloacetate + Ubiquinol-8  (cytosol)
   Genes: WP_083034420.1

13. Malate dehydrogenase (menaquinone 8 as acceptor) (MDH3)
   L-Malate + Menaquinone 8 -> Menaquinol 8 + Oxaloacetate  (cytosol)
   Genes: WP_083034420.1

14. Succinate dehydrogenase (SUCD1), EC 1.3.5.1
   FADH2 + Fumarate -> FAD + Succinate  (cytosol)
   Genes: WP_083032065.1 and WP_083032068.1 and WP_083032070.1

Genes: WP_083031010.1, WP_083034049.1, WP_083031113.1, WP_083031116.1, WP_083035314.1, WP_083032250.1, WP_083033600.1, WP_083034699.1, WP_083032247.1, WP_083032244.1, WP_083034420.1, WP_083032865.1, WP_083032065.1, WP_083032068.1, WP_083032070.1, WP_083035415.1, WP_083035416.1